MapMan bin: Cytoskeleton organisation > actin and tubulin folding > post-CCT Tubulin folding pathway > TFC tubulin folding cofactors > cofactor (TFC-D)
Species: Beta vulgaris
Database: MapMan bin assignment (PLAZA 5.0)
Identifier: 20.3.3.1.4
Parent bin: Cytoskeleton organisation > actin and tubulin folding > post-CCT Tubulin folding pathway > TFC tubulin folding cofactors

Genes assigned to this bin (1):
- EL10Ac1g00864
